Organism: Ceratophyllum demersum
Source: MapMan bin assignment (PLAZA 5.0)

Genes assigned to this bin (5):
CDE02G3247, CDE04G0982, CDE07G1728, CDE08G0002, CDE09G0510

MapMan bin: External stimuli response > light > UV-A/blue light > phototropin-mediated photoperception > phototropin signalling factor (PKS)
Identifier: 26.1.2.2.3
Parent bin: External stimuli response > light > UV-A/blue light > phototropin-mediated photoperception
